A KEGG organism pathway
Organism: Pseudomonas bijieensis (Prokaryotes > Bacteria > other Gammaproteobacteria > Pseudomonas)
The steps and any description are KEGG's general ones. This genome's genes are matched to them by orthology.

## Genes
* GN234_23865: D-alanine--D-alanine ligase [K01921; EC 6.3.2.4]
* alr (GN234_19170): alanine racemase [K01775; EC 5.1.1.1]
* GN234_23835: UDP-N-acetylmuramoyl-tripeptide--D-alanyl-D-alanine ligase [K01929; EC 6.3.2.10]
* GN234_23840: phospho-N-acetylmuramoyl-pentapeptide-transferase [K01000; EC 2.7.8.13]
* murG (GN234_23855): undecaprenyldiphospho-muramoylpentapeptide beta-N-acetylglucosaminyltransferase [K02563; EC 2.4.1.227]

This pathway is Vancomycin resistance - Pseudomonas bijieensis.
KEGG pathway pbz01502
Class: Human Diseases > Drug resistance: antimicrobial
